Phenylalanine, tyrosine and tryptophan biosynthesis - Rufibacter tibetensis
KEGG pathway rti00400
Organism: Rufibacter tibetensis (Prokaryotes > Bacteria > Bacteroidota > Rufibacter)
Genes are placed on KEGG's reference pathway by orthology. The organism may not use every step.
Class: Metabolism > Amino acid metabolism

Tryptophan biosynthesis, chorismate => tryptophan (module M00023, complete in this genome)
1) Chorismate => Anthranilate. Chorismate + Ammonia <=> Anthranilate + Pyruvate + H2O (R00985, EC 4.1.3.27). Catalysed by anthranilate synthase component I: DC20_17385; anthranilate synthase component II: DC20_07040, DC20_17390. Alternatively: Chorismate + L-Glutamine <=> Anthranilate + Pyruvate + L-Glutamate (R00986, EC 4.1.3.27). Catalysed by anthranilate synthase component I: DC20_17385; anthranilate synthase component II: DC20_07040, DC20_17390.
2) Anthranilate <=> N-(5-Phospho-D-ribosyl)anthranilate. N-(5-Phospho-D-ribosyl)anthranilate + Diphosphate <=> Anthranilate + 5-Phospho-alpha-D-ribose 1-diphosphate (R01073, EC 2.4.2.18). Catalysed by anthranilate phosphoribosyltransferase: DC20_17395.
3) N-(5-Phospho-D-ribosyl)anthranilate <=> 1-(2-Carboxyphenylamino)-1-deoxy-D-ribulose 5-phosphate (R03509, EC 5.3.1.24). Catalysed by phosphoribosylanthranilate isomerase: DC20_17405, DC20_18645.
4) 1-(2-Carboxyphenylamino)-1-deoxy-D-ribulose 5-phosphate <=> Indoleglycerol phosphate. 1-(2-Carboxyphenylamino)-1-deoxy-D-ribulose 5-phosphate <=> Indoleglycerol phosphate + CO2 + H2O (R03508, EC 4.1.1.48). Catalysed by indole-3-glycerol phosphate synthase: DC20_17400.
5) Indoleglycerol phosphate <=> L-Tryptophan. L-Serine + Indoleglycerol phosphate <=> L-Tryptophan + D-Glyceraldehyde 3-phosphate + H2O (R02722, EC 4.2.1.20). Catalysed by tryptophan synthase alpha chain: DC20_17415; tryptophan synthase beta chain: DC20_17410.

Shikimate pathway, phosphoenolpyruvate + erythrose-4P => chorismate (module M00022, partly present)
1) Phosphoenolpyruvate + D-Erythrose 4-phosphate => 2-Dehydro-3-deoxy-D-arabino-heptonate 7-phosphate. Phosphoenolpyruvate + D-Erythrose 4-phosphate + H2O <=> 2-Dehydro-3-deoxy-D-arabino-heptonate 7-phosphate + Orthophosphate (R01826, EC 2.5.1.54). Catalysed by 3-deoxy-7-phosphoheptulonate synthase: DC20_17420.
2) 2-Dehydro-3-deoxy-D-arabino-heptonate 7-phosphate => 3-Dehydroquinate. 2-Dehydro-3-deoxy-D-arabino-heptonate 7-phosphate <=> 3-Dehydroquinate + Orthophosphate (R03083, EC 4.2.3.4). Catalysed by 3-dehydroquinate synthase: DC20_02470, aroB (DC20_20870).
3) 3-Dehydroquinate <=> 3-Dehydroshikimate. 3-Dehydroquinate <=> 3-Dehydroshikimate + H2O (R03084, EC 4.2.1.10). Catalysed by 3-dehydroquinate dehydratase II: DC20_03070.
4) 3-Dehydroshikimate <=> Shikimate. Reaction R02413. No gene is listed for this step.
5) Shikimate => Shikimate 3-phosphate. ATP + Shikimate <=> ADP + Shikimate 3-phosphate (R02412, EC 2.7.1.71). Catalysed by shikimate kinase: DC20_06045.
6) Shikimate 3-phosphate <=> 5-O-(1-Carboxyvinyl)-3-phosphoshikimate. Phosphoenolpyruvate + Shikimate 3-phosphate <=> Orthophosphate + 5-O-(1-Carboxyvinyl)-3-phosphoshikimate (R03460, EC 2.5.1.19). Catalysed by 3-phosphoshikimate 1-carboxyvinyltransferase: DC20_02465.
7) 5-O-(1-Carboxyvinyl)-3-phosphoshikimate => Chorismate. 5-O-(1-Carboxyvinyl)-3-phosphoshikimate <=> Chorismate + Orthophosphate (R01714, EC 4.2.3.5). Catalysed by chorismate synthase: DC20_12735.

Tyrosine biosynthesis, chorismate => HPP => tyrosine (module M00025, partly present)
1) Chorismate <=> Prephenate (R01715, EC 5.4.99.5). Catalysed by chorismate mutase: DC20_17340.
2) Prephenate <=> 3-(4-Hydroxyphenyl)pyruvate. Prephenate + NAD+ <=> 3-(4-Hydroxyphenyl)pyruvate + CO2 + NADH + H+ (R01728, EC 1.3.1.12). Catalysed by prephenate dehydrogenase: DC20_15155.
3) 3-(4-Hydroxyphenyl)pyruvate <=> L-Tyrosine. L-Tyrosine + 2-Oxoglutarate <=> 3-(4-Hydroxyphenyl)pyruvate + L-Glutamate (R00734, EC 2.6.1.1, 2.6.1.9). Catalysed by aspartate aminotransferase: DC20_13590, DC20_20065; histidinol-phosphate aminotransferase: DC20_18605.

Further reactions
Phenylpyruvate <=> L-Phenylalanine. L-Phenylalanine + 2-Oxoglutarate <=> Phenylpyruvate + L-Glutamate (R00694, EC 2.6.1.1, 2.6.1.9). Catalysed by aspartate aminotransferase: DC20_13590, DC20_20065; histidinol-phosphate aminotransferase: DC20_18605.
Indoleglycerol phosphate <=> Indole. Indoleglycerol phosphate <=> Indole + D-Glyceraldehyde 3-phosphate (R02340, EC 4.2.1.20). Catalysed by tryptophan synthase alpha chain: DC20_17415; tryptophan synthase beta chain: DC20_17410.
Indole => L-Tryptophan. L-Serine + Indole <=> L-Tryptophan + H2O (R00674, EC 4.2.1.20). Catalysed by tryptophan synthase alpha chain: DC20_17415; tryptophan synthase beta chain: DC20_17410.
L-Phenylalanine => L-Tyrosine. Tetrahydrobiopterin + L-Phenylalanine + Oxygen <=> Dihydrobiopterin + L-Tyrosine + H2O (R01795, EC 1.14.16.1). Catalysed by phenylalanine-4-hydroxylase: DC20_17425.

Modules complete in this genome
Tryptophan biosynthesis, chorismate => tryptophan (M00023)
